One subsystem of EMBL GEMs Leucobacter celer subsp astrifaciens CBX151, a genome-scale metabolic model of Leucobacter celer subsp astrifaciens CBX151: 7 reactions and 5 genes.
The model file names no subsystems; reactions are grouped by the subsystem or pathway that their identifiers have in BiGG, VMH, KEGG or MetaCyc, so a group may be only a fragment of its pathway.

1. Acyl Carrier Protein Synthase, EC 3.6.1.-
   CoA + H2O → 2 H+ + Pantetheine 4'-phosphate + Adenosine 3',5'-bisphosphate  (cytosol)
   Genes: WP_053384440.1

2. Hydroxymethylpyrimidine kinase (CTP)
   4-Amino-5-hydroxymethyl-2-methylpyrimidine + CTP → 4-Amino-2-methyl-5-phosphomethylpyrimidine + CDP + H+  (cytosol)
   Genes: WP_083451482.1

3. Hydroxymethylpyrimidine kinase (UTP)
   4-Amino-5-hydroxymethyl-2-methylpyrimidine + UTP → 4-Amino-2-methyl-5-phosphomethylpyrimidine + H+ + UDP  (cytosol)
   Genes: WP_083451482.1

4. Hydroxymethylpyrimidine kinase (GTP)
   4-Amino-5-hydroxymethyl-2-methylpyrimidine + GTP → 4-Amino-2-methyl-5-phosphomethylpyrimidine + GDP + H+  (cytosol)
   Genes: WP_083451482.1

5. 2C-methyl-D-erythritol 2,4 cyclodiphosphate dehydratase
   2-C-methyl-D-erythritol 2,4-cyclodiphosphate + H+ + Ferredoxin (reduced form 4:2) → 1-hydroxy-2-methyl-2-(E)-butenyl 4-diphosphate + H2O + Ferredoxin (oxidized form 4:2)  (cytosol)
   Genes: WP_053384950.1

6. 5,10-methylenetetrahydrofolate reductase (FADH2), EC 1.7.99.5
   FADH2 + H+ + 5,10-Methylenetetrahydrofolate → 5-Methyltetrahydrofolate + FAD  (cytosol)
   Genes: WP_053384881.1

7. Phosphopantothenate-cysteine ligase, EC 6.3.2.5
   D-4'-Phosphopantothenate + CTP + L-Cysteine → N-((R)-4-Phosphopantothenoyl)-L-cysteine + CDP + H+ + Phosphate  (cytosol)
   Genes: WP_053383470.1

Subsystem: Vitamins and Cofactor Biosynthesis